A KEGG organism pathway
Organism: Rhodopseudomonas sp. BAL398 (Prokaryotes > Bacteria > Alphaproteobacteria > Rhodopseudomonas)
Genes are placed on KEGG's reference pathway by orthology. The organism may not use every step.
Only part of this genome's gene assignments is listed here.

Reactions
  Phenylacetic acid => Phenylacetyl-CoA. ATP + Phenylacetic acid + CoA <=> AMP + Diphosphate + Phenylacetyl-CoA (R02539, EC 6.2.1.30). Catalysed by phenylacetate-CoA ligase: paaK (RBJ75_00660).
  Phenylacetyl-CoA => 2-(1,2-Epoxy-1,2-dihydrophenyl)acetyl-CoA. Phenylacetyl-CoA + Oxygen + NADPH + H+ <=> 2-(1,2-Epoxy-1,2-dihydrophenyl)acetyl-CoA + H2O + NADP+ (R09838, EC 1.14.13.149). Catalysed by ring-1,2-phenylacetyl-CoA epoxidase subunit PaaA: paaA (RBJ75_00635); ring-1,2-phenylacetyl-CoA epoxidase subunit PaaB: paaB (RBJ75_00640); ring-1,2-phenylacetyl-CoA epoxidase subunit PaaC: paaC (RBJ75_00645); ring-1,2-phenylacetyl-CoA epoxidase subunit PaaD: paaD (RBJ75_00650); ring-1,2-phenylacetyl-CoA epoxidase subunit PaaE: paaE (RBJ75_00655).
  2-Oxepin-2(3H)-ylideneacetyl-CoA => 3-Oxo-5,6-dehydrosuberyl-CoA semialdehyde. 2-Oxepin-2(3H)-ylideneacetyl-CoA + H2O <=> 3-Oxo-5,6-dehydrosuberyl-CoA semialdehyde (R09836, EC 3.3.2.12). Catalysed by oxepin-CoA hydrolase / 3-oxo-5,6-dehydrosuberyl-CoA semialdehyde dehydrogenase: paaZ (RBJ75_00670).
  3-Oxo-5,6-dehydrosuberyl-CoA semialdehyde => 3-Oxo-5,6-dehydrosuberyl-CoA. 3-Oxo-5,6-dehydrosuberyl-CoA semialdehyde + NADP+ + H2O <=> 3-Oxo-5,6-dehydrosuberyl-CoA + NADPH + H+ (R09820, EC 1.2.1.91). Catalysed by oxepin-CoA hydrolase / 3-oxo-5,6-dehydrosuberyl-CoA semialdehyde dehydrogenase: paaZ.
  Phenylacetyl-CoA => Phenylacetic acid. Phenylacetyl-CoA + H2O <=> Phenylacetic acid + CoA (R09840, EC 3.1.2.-). Catalysed by acyl-CoA thioesterase: paaI (RBJ75_00665).
  Phenylpyruvate <=> L-Phenylalanine. L-Phenylalanine + 2-Oxoglutarate <=> Phenylpyruvate + L-Glutamate (R00694, EC 2.6.1.1, 2.6.1.9). Catalysed by aspartate aminotransferase: RBJ75_15125; histidinol-phosphate aminotransferase: hisC (RBJ75_07220), hisC (RBJ75_15720).
  2-Phenylacetamide => Phenylacetic acid. 2-Phenylacetamide + H2O <=> Phenylacetic acid + Ammonia (R02540, EC 3.5.1.4). Catalysed by amidase: RBJ75_00705, RBJ75_00710, RBJ75_01495, RBJ75_16795.
  L-Phenylalanine => 2-Phenylacetamide. L-Phenylalanine + Oxygen <=> 2-Phenylacetamide + CO2 (R00698, EC 1.11.1.21). Catalysed by catalase-peroxidase: katG (RBJ75_18695).

This pathway is Phenylalanine metabolism - Rhodopseudomonas sp. BAL398.
KEGG pathway rhol00360
Class: Metabolism > Amino acid metabolism
